Organism: Alicyclobacillus vulcanalis. Proteins placed by automatic annotation (unreviewed entries).

Sub-pathway: GMP from XMP (L-Gln route)
Step 1 of 1: GMP synthase (glutamine-hydrolyzing) (EC 6.3.5.2). Genes: guaA (SAMN05421799_11191, A0A1N7P5T2)
  XMP + L-glutamine + ATP + H2O = GMP + L-glutamate + AMP + diphosphate + 2 H(+) [RHEA:11680]

Pathway: GMP biosynthesis (purine metabolism) in Alicyclobacillus vulcanalis.
